Organism: Homo sapiens
Evidence: text mining, prediction, high-throughput screens or automatic expansion of pathway diagrams; not curated as such by hand

Text-mined or predicted regulation:
Transcription factors without a cited paper, each regulates transcription of [this gene product]: CTCF, EGR1, FOXA1, GATA2, GATA3, PRDM14, STAT1, TP53 [PAZAR, DoRothEA confidence D]; DUX4 [ReMap, DoRothEA confidence D]

Intercellular roles and location: transmembrane

Target: TMEM229A
Identifier: B2RXF0
Protein name: Transmembrane protein 229A